Prephenate biosynthesis in Skermanella aerolata

Class: Metabolic intermediate biosynthesis. Proteins placed by automatic annotation (unreviewed entries).

Other members. Genes: SAE02_43610 (A0A512DUR0)
